Organism: Candidatus Blochmannia pennsylvanicus BPEN, genome GCF_000011745.1 (Gammaproteobacteria); 1 of 7 orthologous groups of one pathway present.

- RidA, Enamine deaminase RidA (COG0251; EC 3.5.99.10): BPEN_RS00155 (WP_011282586.1, 133 aa)
Not found in this genome: SsuD (COG2141), PncA (COG1335), NfnB (COG0778), YdfG (COG4221), RutF (COG1853), UraA (COG2233)

Pathway or system: Pyrimidine degradation.
